EMBL GEMs Oceanicola granulosus HTCC2516: Inorganic Ion Transport and Metabolism
Organism: Oceanicola granulosus HTCC2516
41 reactions and 27 genes.
The model file names no subsystems; reactions are grouped by the subsystem or pathway that their identifiers have in BiGG, VMH, KEGG or MetaCyc, so a group may be only a fragment of its pathway.

1. Calcium / sodium antiporter (1:1)
   Calcium [cytosol] + Sodium [periplasm] ⇌ Sodium [cytosol] + Calcium [periplasm]
   Genes: WP_007257093.1 or WP_040616230.1

2. Chloride transport out via proton antiport (2:1) (periplasm)
   H+ [cytosol] + 2 Chloride [periplasm] → 2 Chloride [cytosol] + H+ [periplasm]
   Genes: WP_007254558.1

3. Cuprous Oxidase (Cu+1), EC 1.16.3
   4 Cu+ + 4 H+ + O2 → 4 Cu2+ + 2 H2O  (periplasm)
   Genes: WP_007253820.1

4. Copper transport in via permease (no H+)
   Cu2+ [periplasm] → Cu2+ [cytosol]
   Genes: WP_040615205.1

5. Copper (Cu+2) ABC transporter (periplasm), EC 3.6.3.4
   ATP [cytosol] + Cu2+ [cytosol] + H2O [cytosol] → ADP [cytosol] + H+ [cytosol] + Phosphate [cytosol] + Cu2+ [periplasm]
   Genes: WP_007256580.1 or WP_007256838.1

6. Fe-enterobactin transport via ABC system (periplasm), EC 3.6.3.34
   ATP [cytosol] + H2O [cytosol] + Fe-enterobactin [periplasm] → ADP [cytosol] + Fe-enterobactin [cytosol] + H+ [cytosol] + Phosphate [cytosol]

7. Fe-enterobactin reduction (Fe(III)-unloading)
   2 Fe-enterobactin + Reduced FMN → 2 Enterochelin + 2 Fe2+ + FMN + 2 H+  (cytosol)

8. Iron (Fe+2) transport out via proton antiport (periplasm)
   Fe2+ [cytosol] + H+ [periplasm] → H+ [cytosol] + Fe2+ [periplasm]
   Genes: WP_007256264.1

9. Iron (II) transport via ABC system (periplasm)
   ATP [cytosol] + H2O [cytosol] + Fe2+ [periplasm] → ADP [cytosol] + Fe2+ [cytosol] + H+ [cytosol] + Phosphate [cytosol]
   Genes: WP_007256768.1

10. Iron (+2) transport in via permease (no H+)
   Fe2+ [periplasm] → Fe2+ [cytosol]
   Genes: WP_040615205.1

11. Ferroxidase, EC 1.16.3.1
   4 Fe2+ + 4 H+ + O2 → 4 Fe3+ + 2 H2O  (periplasm)
   Genes: WP_007253820.1

12. Iron (III) transport via ABC system (periplasm to cytoplasm), EC 3.6.3.30
   ATP [cytosol] + H2O [cytosol] + Fe3+ [periplasm] → ADP [cytosol] + Fe3+ [cytosol] + H+ [cytosol] + Phosphate [cytosol]
   Genes: WP_007253611.1 and WP_007253723.1 and WP_007254230.1

13. Enterochelin transport (secretion periplasm)
   Enterochelin [periplasm] + H+ [periplasm] → H+ [cytosol] + Enterochelin [extracellular space]
   Genes: WP_007256677.1

14. Mercury (Hg+2) ABC transporter (periplasm)
   ATP [cytosol] + H2O [cytosol] + Hg2+ [cytosol] → ADP [cytosol] + H+ [cytosol] + Phosphate [cytosol] + Hg2+ [periplasm]
   Genes: WP_007256838.1

15. Mercury (Hg+2) transport out via proton antiport (periplasm)
   Hg2+ [cytosol] + H+ [periplasm] → H+ [cytosol] + Hg2+ [periplasm]
   Genes: WP_007256264.1

16. Magnesium (Mg+2) ABC transporter (ubtake, periplasm), EC 3.6.3.2
   ATP [cytosol] + H2O [cytosol] + Magnesium [periplasm] → ADP [cytosol] + H+ [cytosol] + Magnesium [cytosol] + Phosphate [cytosol]
   Genes: WP_007255017.1

17. Molybdate transport via ABC system (periplasm), EC 3.6.3.29
   ATP [cytosol] + H2O [cytosol] + Molybdate [periplasm] → ADP [cytosol] + H+ [cytosol] + Molybdate [cytosol] + Phosphate [cytosol]
   Genes: WP_007254816.1 and WP_007254817.1 and WP_040615000.1

18. Sodium transport out via proton antiport (cytoplasm to periplasm)
   Sodium [cytosol] + H+ [periplasm] → H+ [cytosol] + Sodium [periplasm]
   Genes: WP_007253752.1 or WP_007255168.1 or WP_040614853.1

19. Ammonia reversible transport (periplasm)
   Ammonium [periplasm] ⇌ Ammonium [cytosol]
   Genes: none (spontaneous)

20. Nickle (Ni+2) ABC transporter (periplasm), EC 3.6.3.24
   ATP [cytosol] + H2O [cytosol] + Nickel [cytosol] → ADP [cytosol] + H+ [cytosol] + Phosphate [cytosol] + Nickel [periplasm]
   Genes: WP_007256838.1

21. Nickle (Ni+2) transport out via proton antiport (periplasm)
   Nickel [cytosol] + H+ [periplasm] → H+ [cytosol] + Nickel [periplasm]
   Genes: WP_007256264.1

22. Nitrite transport in via proton symport, reversible (periplasm)
   H+ [periplasm] + Nitrite [periplasm] ⇌ H+ [cytosol] + Nitrite [cytosol]
   Genes: WP_007254595.1

23. O2 transport via diffusion (periplasm)
   O2 [periplasm] ⇌ O2 [cytosol]
   Genes: none (spontaneous)

24. Salmochelin S4 Fe III transport via ABC system periplasm
   ATP [cytosol] + H2O [cytosol] + Salmochelin-S4-Fe-III [periplasm] → ADP [cytosol] + H+ [cytosol] + Phosphate [cytosol] + Salmochelin-S4-Fe-III [cytosol]

25. Salmochelin S4 Fe III reduction Fe III unloading
   Reduced FMN + 2 Salmochelin-S4-Fe-III → 2 Fe2+ + FMN + 2 H+ + 2 Salmochelin-S4  (cytosol)

26. Salmochelin S4 transport secretion periplasm
   H+ [periplasm] + Salmochelin-S4 [periplasm] → H+ [cytosol] + Salmochelin-S4 [extracellular space]

27. Sulfate transport via ABC system (periplasm), EC 3.6.3.25
   ATP [cytosol] + H2O [cytosol] + Sulfate [periplasm] → ADP [cytosol] + H+ [cytosol] + Phosphate [cytosol] + Sulfate [cytosol]
   Genes: WP_007254816.1 and WP_007254817.1 and WP_040615000.1

28. Cadmium (Cd+2) ABC transporter (periplasm), EC 3.6.3.46
   ATP [cytosol] + Cadmium [cytosol] + H2O [cytosol] → ADP [cytosol] + H+ [cytosol] + Phosphate [cytosol] + Cadmium [periplasm]
   Genes: WP_007256838.1

29. Cadmium (+2) transport in via permease (no H+)
   Cadmium [periplasm] → Cadmium [cytosol]
   Genes: WP_040615205.1

30. Cadmium (Cd+2) transport out via proton antiport (periplasm)
   Cadmium [cytosol] + H+ [periplasm] → H+ [cytosol] + Cadmium [periplasm]
   Genes: WP_007256264.1

31. Cobalt (Co+2) ABC transporter (periplasm)
   ATP [cytosol] + Co2+ [cytosol] + H2O [cytosol] → ADP [cytosol] + H+ [cytosol] + Phosphate [cytosol] + Co2+ [periplasm]
   Genes: WP_007256838.1

32. Cobalt transport in via permease (no H+)
   Co2+ [periplasm] → Co2+ [cytosol]
   Genes: WP_040615205.1

33. Cobalt (Co+2) transport out via proton antiport (periplasm)
   Co2+ [cytosol] + H+ [periplasm] → H+ [cytosol] + Co2+ [periplasm]
   Genes: WP_007256264.1

34. Potassium transport in via proton symport (periplasm)
   H+ [periplasm] + Potassium [periplasm] → H+ [cytosol] + Potassium [cytosol]
   Genes: WP_007253910.1 or (WP_007253910.1 and WP_007255012.1)

35. Potassium transport out via proton antiport (periplasm)
   Potassium [cytosol] + H+ [periplasm] → H+ [cytosol] + Potassium [periplasm]
   Genes: WP_007253752.1 or WP_007256661.1 or WP_040614853.1

36. Manganese (Mn+2) transport out via proton antiport (periplasm)
   Mn2+ [cytosol] + H+ [periplasm] → H+ [cytosol] + Mn2+ [periplasm]
   Genes: WP_007256264.1

37. Manganese transport in via permease (no H+)
   Mn2+ [periplasm] → Mn2+ [cytosol]
   Genes: WP_040615205.1

38. Zinc (Zn+2) ABC transporter, efflux (periplasm), EC 3.6.3.5
   ATP [cytosol] + H2O [cytosol] + Zinc [cytosol] → ADP [cytosol] + H+ [cytosol] + Phosphate [cytosol] + Zinc [periplasm]
   Genes: WP_007256838.1

39. Zinc transport in via permease (no H+)
   Zinc [periplasm] → Zinc [cytosol]
   Genes: WP_040615205.1

40. Zinc (Zn+2) transport out via proton antiport (periplasm)
   Zinc [cytosol] + H+ [periplasm] → H+ [cytosol] + Zinc [periplasm]
   Genes: WP_007256264.1

41. Zinc (Zn+2) transport via ABC system (periplasm), EC 3.6.3.5
   ATP [cytosol] + H2O [cytosol] + Zinc [periplasm] → ADP [cytosol] + H+ [cytosol] + Phosphate [cytosol] + Zinc [cytosol]
   Genes: WP_007254738.1 and WP_007254739.1 and WP_040615585.1